Pathway: IgSF CAM signaling - Carettochelys insculpta (pitted-shelled turtle)
KEGG pathway ciz04517
Organism: Carettochelys insculpta (pitted-shelled turtle) (Eukaryotes > Animals > Reptiles > Testudines)
Genes are placed on KEGG's reference pathway by orthology. The organism may not use every step.
Only part of this genome's gene assignments is listed here.

Interactions and regulation (reference wiring, genes placed by orthology):
  NRCAM binds NRCAM.
  NRCAM activates PLXNA4 group (PLXNA4, PLXNA2, PLXNA1, PLXNA3), ANK3, EZR and KCNQ2/KCNQ3.
  ANK3 binds SPTBN1 group (SPTBN1, SPTBN5, SPTBN4, SPTAN1, SPTBN2).
  EZR binds ACTB group (ACTB, ACTG1, ACTL8, 142019544 [ACTB_G1], 142019622 [ACTB_G1]).
  F11R binds F11R.
  F11R activates AFDN, RAPGEF6/RAPGEF2, the complex of PARD3 + PARD6G/PARD6A/PARD6B + PRKCI and TJP2.
  RAPGEF6/RAPGEF2 activates RAP1A/RAP1B.
  AFDN activates RAP1A/RAP1B.
  NFASC binds NRCAM.
  CNTN1 binds NRCAM.
  GLDN binds NRCAM.
  NTN3/NTN1/NTN5 binds DCC.
  DCC activates PTK2, PAK1 and PLCG1/PLCG2/142009088 [PLCG1].
  PTK2 activates FGR/FYN/SRC.
  FGR/FYN/SRC activates RHOA/142025092 [RHOA].
  PLCG1/PLCG2/142009088 [PLCG1] activates D-myo-Inositol 1,4,5-trisphosphate.
  PAK1 activates CDC42 and RAC1.
  NTN3/NTN1/NTN5 binds the complex of UNC5D group (UNC5D, UNC5C, UNC5B, UNC5A) + DCC.
  The complex of UNC5D group + DCC activates PTPN11/142001007 [PTPN11].
  SRC activates the complex of UNC5D group + DCC by phosphorylation.
  PTK2 activates the complex of UNC5D group + DCC by phosphorylation.
  ITGA5/ITGB3 binds F11R.
  ITGB2/142014962 [ITGAL] binds F11R.
  JAM2/JAM3 binds JAM2.
  JAM2 activates the complex of PARD3 + PARD6G/PARD6A/PARD6B + PRKCI and TJP2.
  ITGA4/ITGB1 binds JAM2.
  JAM2/JAM3 binds JAM3.
  JAM3 activates the complex of PARD3 + PARD6G/PARD6A/PARD6B + PRKCI and TJP2.
  CXADR binds JAM3.
  ITGAL/ITGB2 binds JAM3.
  L1CAM binds L1CAM.
  L1CAM activates KDR, FGFR1, the complex of NRP1 + PLXNA4 group, ANK3 and EZR.
  CNTN1 binds L1CAM.
  GLDN binds NFASC.
  NFASC activates ANK3, EZR and SCN8A.
  SLIT1/SLIT2 binds ROBO1.
  ROBO1 activates ABL1.
  ROBO1 inhibits AKT3/AKT1/AKT2.
  ABL1 inhibits CTNNB1 by phosphorylation.
  CTNNB1 binds CDH2.
  AKT3/AKT1/AKT2 inhibits GSK3B by phosphorylation.
  GSK3B inhibits CTNNB1 by phosphorylation.
  ROBO3 activates ROBO1.
  ITGB2/142014910 [ITGAX] binds JAM3.
  ITGA5/ITGB3 binds JAM3.
  IGSF5 binds IGSF5.
  IGSF5 activates MAGI1.
  JAML/JAM3 binds CXADR.
  CXADR activates MPDZ, MAGI1 and RAPGEF6.
  MAGI1 activates RAP1A/RAP1B.
  RAPGEF6 activates RAP1A/RAP1B.
  CXADR binds CXADR.
  NRCAM binds NFASC.
  The complex of CNTNAP1 + CNTN1 binds NFASC.
  The complex of WASL + PAK4 group (PAK4, PAK6, PAK1, PAK2, PAK3, PAK5) activates ACTB group.
  ESAM binds ESAM.
  ESAM activates MAGI1.
  CLMP binds CLMP.
  JAML binds JAML.
  CXADR binds JAML.
  CNTN1 binds CNTN1.
  CNTN1 activates EPB41L3/EPB41L2/EPB41L1 and FGR/FYN.
  EPB41L3/EPB41L2/EPB41L1 binds SPTAN1/SPTBN2.
  NFASC binds CNTN1.
  L1CAM binds CNTN1.
  NRCAM binds CNTN1.
  PTPRZ1 binds CNTN1.
  CNTNAP1 activates CNTN1.
  SLIT2 binds the complex of ROBO1 + ROBO4.
  The complex of ROBO1 + ROBO4 activates UNC5D group, CDC42, PXN and GIT1.
  UNC5D group inhibits KDR.
  GIT1 inhibits ARF6/142024477 [ARF6].
  ARF6/142024477 [ARF6] activates RAC1.
  PXN inhibits ARF6/142024477 [ARF6].
  CDC42 activates BAIAP2/142024217 [BAIAP2].
  BAIAP2/142024217 [BAIAP2] indirectly activates ACTB group.
  ITGA4/ITGB1 binds JAML.
  PTPRD/PTPRF/PTPRS binds PTPRD/PTPRF/PTPRS.
  PTPRD/PTPRF/PTPRS activates PPFIA4 group (PPFIA4, PPFIA2, PPFIA1, PPFIA3), the complex of CASKIN1/CASKIN2 + CASK and TRIO.
  PPFIA4 group activates ERC1, RIMS1, GIT1 and GRIP2/GRIP1.
  TRIO activates RHOA/142025092 [RHOA] and RAC1.
  LRRC4B binds PTPRD/PTPRF/PTPRS.
  LRRC4C binds PTPRF.
  NPHS1 binds NPHS1.
  NPHS1 activates CD2AP and the complex of PARD3 + PARD6G/PARD6A/PARD6B + PRKCI.
  CD2AP indirectly activates NPHS2.
  NPHS2 activates TRPC6 and ACTB group.
  MAGI1/MAGI2 activates ACTB group.
  WASL indirectly activates ARPC5 group (ARPC5, ARPC5L, ARPC4, ARPC3, ARPC1B, ARPC1A, ACTR3B, ACTR3, ACTR2, ARPC2, 142019062 [ACTR2]).
  ARPC5 group activates ACTB group.
  NTRK3 binds PTPRS.
  PTPRS activates CTNNB1 by dephosphorylation.
  CTNNB1 binds 142020614 [CDH1].
  SLITRK1/SLITRK6/SLITRK2 binds PTPRS.
  IL1RAP binds PTPRD.
  PTPRD activates MTSS1/MTSS2.
  NLGN2 group (NLGN2, NLGN4X, NLGN1, NLGN3) binds PTPRD.
  MPZ binds MPZ.
  MPZ activates 142008512 [PMP2] and PMP22.
  RHOA/RAC1/142025092 [RHOA] indirectly activates PTK2, BCAR1, PXN and MYLK group (MYLK, MYLK3, MYLK2, 142002831 [MYLK], 142009543 [MYLK]).
  RHOA/RAC1/142025092 [RHOA] activates MSN/RDX/EZR and ACTN1/ACTN4.
  ACTN1/ACTN4 binds ACTB group.
  MSN/RDX/EZR binds ACTB group.
  PRKCA/PRKCB/PRKCG indirectly activates MAPK13 group (MAPK13, MAPK14, MAPK11, MAPK12), MAPK10/MAPK8/MAPK9 and MAPK1.
  SLITRK1/SLITRK3/SLITRK2 binds PTPRD.
  NECTIN3/NECTIN1/NECTIN4 binds NECTIN1.
  NECTIN1 activates AFDN.
  AFDN activates LMO7, SSX2IP/142003307 [SSX2IP], ACTN1/ACTN4, SORBS1, VCL and CDC42.
  SSX2IP/142003307 [SSX2IP] activates ACTB group.
  LMO7 activates ACTB group.
  ACTN1/ACTN4 activates ACTB group.
  CDC42 indirectly activates IQGAP1.
  RAP1A/RAP1B indirectly activates IQGAP1.
  SORBS1 activates ACTB group.
  VCL activates ACTB group.
  CD96 binds NECTIN1.
  NECTIN3/NECTIN2 binds NECTIN2.
  NECTIN2 activates AFDN.
  TIGIT binds NECTIN2.
  GD1b/D-Galactosyl-N-acetyl-D-galactosaminyl-(N-acetylneuraminyl)-D-galactosyl-D-glucosylceramide/N-Acetylneuraminyl-D-galactosyl-N-acetyl-D-galactosaminyl-(N-acetylneuraminyl)-D-galactosyl-D-glucosylceramide binds MAG/142003638 [MAG].
  MAG/142003638 [MAG] activates TUBB4A group (TUBB4A, TUBB6, TUBB1, TUBB4B, TUBB, 142009535 [TUBB], 142009536 [TUBB]) and DYNLL1/DYNLL2.
  SLAMF1 binds SLAMF1.
  SLAMF1 activates SH2D1A, SH2D1B, PTPN6/PTPN11/142001007 [PTPN11], INPP5D and CSK.
  SH2D1A activates FGR/FYN/LCK.
  FGR/FYN/LCK activates PRKCQ and INPP5D by phosphorylation.
  INPP5D indirectly activates DOK2.
  DOK2 indirectly activates RASA1.
  SH2D1B activates FGR/FYN.
  FGR/FYN activates PLCG1/PLCG2/142009088 [PLCG1] by phosphorylation.
  PLCG1/PLCG2/142009088 [PLCG1] indirectly activates Calcium cation.
  PLCG1/PLCG2/142009088 [PLCG1] indirectly activates MAPK1.
  142003860 [CD244]/142004003 [CD244] binds CD48.
  CD48 activates SH2D1A, SH2D1B, PTPN6/PTPN11/142001007 [PTPN11], INPP5D and CSK.
  CD226 binds NECTIN2.
  NECTIN3 group (NECTIN3, NECTIN1, NECTIN2, NECTIN4) binds NECTIN3.
  NECTIN3 activates AFDN.
  TIGIT binds NECTIN3.
  NECTIN1/NECTIN4 binds NECTIN4.
  NECTIN4 activates AFDN.
  CADM4 group (CADM4, CADM1, CADM3, NECTIN1) binds CADM3.
  CADM3 activates CASK, MPP3/PALS2 and EPB41L3/EPB41L2/EPB41L1.
  MPP3/PALS2 indirectly activates ACTB group.
  CASK indirectly activates ACTB group.
  EPB41L3/EPB41L2/EPB41L1 indirectly activates ACTB group.
  CADM1/NECTIN3/CADM3 binds CADM1.
  CADM1 activates CASK, MPP3/PALS2 and EPB41L3/EPB41L2/EPB41L1.
  CD2 binds CD48.
  CD48 binds 142003860 [CD244]/142004003 [CD244].
  142003860 [CD244]/142004003 [CD244] activates SH2D1A, SH2D1B, PTPN6/PTPN11/142001007 [PTPN11], INPP5D and CSK.
  142003727 [CD84]/142003787 [CD84] binds 142003727 [CD84]/142003787 [CD84].
  142003727 [CD84]/142003787 [CD84] activates SH2D1A, SH2D1B, PTPN6/PTPN11/142001007 [PTPN11], INPP5D and CSK.
  CRTAM binds CADM1.
  NECTIN2 binds CD226.
  CD226 activates the complex of ITGB2/142014962 [ITGAL] + FGR/FYN and GRB2.
  GRB2 indirectly activates PIK3R2 group (PIK3R2, PIK3R1, PIK3R3, PIK3CA, PIK3CB, PIK3CD).
  PIK3R2 group indirectly activates AKT3/AKT1/AKT2.
  AKT3/AKT1/AKT2 inhibits FOXO1 by phosphorylation.
  VAV1/VAV3/VAV2 indirectly activates PLCG1/PLCG2/142009088 [PLCG1].
  CD80 binds CD28.
  CD28 activates PIK3R2 group and GRB2.
  PIK3R2 group indirectly activates PDPK1.
  PDPK1 indirectly activates AKT3/AKT1/AKT2.
  NECTIN3/NECTIN2 binds TIGIT.
  TIGIT activates GRB2.
  GRB2 activates INPP5D.
  INPP5D indirectly inhibits MAP2K1/MAP2K2, PIK3R2 group and TRAF6.
  NECTIN1 binds CD96.
  CD96 activates GRB2.

Genes:
  142002831: myosin light chain kinase, smooth muscle-like [K00907; EC 2.7.11.18]
  142009543: uncharacterized protein LOC142009543 [K00907; EC 2.7.11.18]
  MYLK (142016769): (RefSeq) myosin light chain kinase, smooth muscle isoform X1 [K00907; EC 2.7.11.18]
  MYLK3 (142020569): (RefSeq) myosin light chain kinase 3 isoform X1 [K00907; EC 2.7.11.18]
  MYLK2 (142022131): (RefSeq) myosin light chain kinase 2, skeletal\/cardiac muscle [K00907; EC 2.7.11.18]
  PIK3CA (142018163): (RefSeq) phosphatidylinositol 4,5-bisphosphate 3-kinase catalytic subunit alpha isoform [K00922; EC 2.7.1.153]
  PIK3CB (142018487): (RefSeq) phosphatidylinositol 4,5-bisphosphate 3-kinase catalytic subunit beta isoform isoform X1 [K00922; EC 2.7.1.153]
  PIK3CD (142025585): (RefSeq) phosphatidylinositol 4,5-bisphosphate 3-kinase catalytic subunit delta isoform isoform X1 [K00922; EC 2.7.1.153]
  142009088: 1-phosphatidylinositol 4,5-bisphosphate phosphodiesterase gamma-1-like isoform X1 [K01116; EC 3.1.4.11]
  PLCG1 (142022042): (RefSeq) 1-phosphatidylinositol 4,5-bisphosphate phosphodiesterase gamma-1 isoform X1 [K01116; EC 3.1.4.11]
  CTNNB1 (142009737): catenin beta 1 [K02105]
  PIK3R2 (142002235): phosphoinositide-3-kinase regulatory subunit alpha/beta/delta [K02649]
  PIK3R1 (142013729): phosphoinositide-3-kinase regulatory subunit alpha/beta/delta [K02649]
  PIK3R3 (142018031): phosphoinositide-3-kinase regulatory subunit alpha/beta/delta [K02649]
  PRKCA (142023402): (RefSeq) protein kinase C alpha type isoform X1 [K02677; EC 2.7.11.13]
  GSK3B (142016535): (RefSeq) glycogen synthase kinase-3 beta isoform X1 [K03083; EC 2.7.11.26]
  INPP5D (142018242): (RefSeq) phosphatidylinositol 3,4,5-trisphosphate 5-phosphatase 1 [K03084; EC 3.1.3.86]
  TRAF6 (142014630): TNF receptor-associated factor 6 isoform X1 [K03175; EC 2.3.2.27]
  FGA (142012085): fibrinogen alpha chain [K03903]
  FGB (142012086): fibrinogen beta chain [K03904]
  FGG (142012921): fibrinogen gamma chain [K03905]
  PARD3 (142008090): partitioning defective protein 3 [K04237]
  RASA1 (142013661): Ras GTPase-activating protein 1 [K04352]
  RAP1A (142002067): Ras-related protein Rap-1A [K04353]
  FGFR1 (142004204): (RefSeq) fibroblast growth factor receptor 1 isoform X1 [K04362; EC 2.7.10.1]
  GRB2 (142023670): growth factor receptor-bound protein 2 [K04364]
  MAP2K1 (142019420): (RefSeq) dual specificity mitogen-activated protein kinase kinase 1 isoform X1 [K04368; EC 2.7.12.2]
  MAP2K2 (142002179): (RefSeq) dual specificity mitogen-activated protein kinase kinase 2 [K04369; EC 2.7.12.2]
  MAPK1 (142022849): (RefSeq) mitogen-activated protein kinase 1 [K04371; EC 2.7.11.24]
  RAC1 (142021470): Ras-related C3 botulinum toxin substrate 1 [K04392]
  CDC42 (142001063): cell division control protein 42 [K04393]
  PAK1 (142003866): (RefSeq) serine\/threonine-protein kinase PAK 1 [K04409; EC 2.7.11.1]
  PAK2 (142018189): (RefSeq) serine\/threonine-protein kinase PAK 2 [K04410; EC 2.7.11.1]
  MAPK10 (142012158): (RefSeq) mitogen-activated protein kinase 10 isoform X1 [K04440; EC 2.7.11.24]
  MAPK8 (142015932): (RefSeq) mitogen-activated protein kinase 8 isoform X1 [K04440; EC 2.7.11.24]
  MAPK9 (142021321): (RefSeq) mitogen-activated protein kinase 9 isoform X1 [K04440; EC 2.7.11.24]
  MAPK13 (142002000): (RefSeq) mitogen-activated protein kinase 13 [K04441; EC 2.7.11.24]
  MAPK14 (142002001): (RefSeq) mitogen-activated protein kinase 14 isoform X1 [K04441; EC 2.7.11.24]
  MAPK11 (142023900): (RefSeq) mitogen-activated protein kinase 11 isoform X1 [K04441; EC 2.7.11.24]
  MAPK12 (142023913): (RefSeq) mitogen-activated protein kinase 12 isoform X1 [K04441; EC 2.7.11.24]
  AKT3 (142011134): (RefSeq) RAC-gamma serine\/threonine-protein kinase isoform X1 [K04456; EC 2.7.11.1]
  AKT1 (142014206): (RefSeq) RAC-alpha serine\/threonine-protein kinase [K04456; EC 2.7.11.1]
  AKT2 (142024315): (RefSeq) RAC-beta serine\/threonine-protein kinase [K04456; EC 2.7.11.1]
  RHOA (142019348): Ras homolog gene family, member A [K04513]
  142025092: Ras homolog gene family, member A [K04513]
  APP (142014567): amyloid beta A4 protein [K04520]
  IL1RAP (142018421): interleukin 1 receptor accessory protein [K04723]
  SCN8A (142003207): voltage-gated sodium channel type VIII alpha [K04840]
  142007122: potassium voltage-gated channel Shaker-related subfamily A member 1 [K04874]
  142001861: potassium voltage-gated channel Shaker-related subfamily A member 2 [K04875]
  KCNA4 (142015464): potassium voltage-gated channel Shaker-related subfamily A member 4 [K04877]
  KCNA6 (142007119): potassium voltage-gated channel Shaker-related subfamily A member 6 [K04879]
  KCNQ2 (142022055): potassium voltage-gated channel KQT-like subfamily member 2 [K04927]
  KCNQ3 (142008420): potassium voltage-gated channel KQT-like subfamily member 3 [K04928]
  TRPC6 (142004183): transient receptor potential cation channel subfamily C member 6 [K04969]
  KDR (142012497): (RefSeq) vascular endothelial growth factor receptor 2 isoform X1 [K05098; EC 2.7.10.1]
  NTRK3 (142019433): (RefSeq) NT-3 growth factor receptor isoform X1 [K05101; EC 2.7.10.1]
  CD80 (142006975): (RefSeq) T-lymphocyte activation antigen CD80 [K05412]
  BAIAP2 (142023487): BAI1-associated protein 2 [K05627]
  142024217: BAI1-associated protein 2 [K05627]
  MAGI2 (142024905): atrophin-1 interacting protein 1 [K05629]
  MAGI1 (142019362): atrophin-1 interacting protein 3 (BAI1-associated protein 1) [K05631]
  142020614: B-cadherin-like [K05689]
  142019544: actin beta/gamma 1 [K05692]
  142019622: actin beta/gamma 1 [K05692]
  ACTB (142021888): actin beta/gamma 1 [K05692]
  ACTG1 (142023379): actin beta/gamma 1 [K05692]
  ACTL8 (142025569): actin beta/gamma 1 [K05692]
  PTPRF (142018070): (RefSeq) receptor-type tyrosine-protein phosphatase F isoform X1 [K05695; EC 3.1.3.48]
  PTPN6 (142007083): (RefSeq) tyrosine-protein phosphatase non-receptor type 6 [K05697; EC 3.1.3.48]
  ACTN1 (142014526): actinin alpha 1/4 [K05699]
  ACTN4 (142024720): actinin alpha 1/4 [K05699]
  VCL (142015992): vinculin [K05700]
  AFDN (142011195): afadin [K05702]
  FGR (142001146): (RefSeq) tyrosine-protein kinase Fgr isoform X1 [K05703; EC 2.7.10.2]
  FYN (142011377): (RefSeq) tyrosine-protein kinase Fyn isoform X1 [K05703; EC 2.7.10.2]
  SRC (142022358): (RefSeq) proto-oncogene tyrosine-protein kinase Src isoform X1 [K05704; EC 2.7.10.2]
  142014962: integrin alpha-L-like [K05718]
  ITGB1 (142008088): (RefSeq) integrin beta-1 isoform X1 [K05719]
  PTK2 (142009097): (RefSeq) focal adhesion kinase 1 isoform X1 [K05725; EC 2.7.10.2]
  BCAR1 (142020755): breast cancer anti-estrogen resistance 1 [K05726]
  CSK (142019487): (RefSeq) tyrosine-protein kinase CSK [K05728; EC 2.7.10.4]
  VAV1 (142003433): guanine nucleotide exchange factor VAV [K05730]
  VAV3 (142017530): guanine nucleotide exchange factor VAV [K05730]
  VAV2 (142023792): guanine nucleotide exchange factor VAV [K05730]
  PAK3 (142019958): (RefSeq) serine\/threonine-protein kinase PAK 3 isoform X1 [K05733; EC 2.7.11.1]
  PAK4 (142024407): (RefSeq) serine\/threonine-protein kinase PAK 4 isoform X1 [K05734; EC 2.7.11.1]
  PAK6 (142015358): (RefSeq) serine\/threonine-protein kinase PAK 6 [K05735; EC 2.7.11.1]
  PAK5 (142010190): (RefSeq) serine\/threonine-protein kinase PAK 5 [K05736; EC 2.7.11.1]
  GIT1 (142023016): G protein-coupled receptor kinase interactor 1 [K05737]
  ARPC5 (142017937): actin related protein 2/3 complex, subunit 5 [K05754]
  ARPC5L (142023846): actin related protein 2/3 complex, subunit 5 [K05754]
  ARPC4 (142018928): actin related protein 2/3 complex, subunit 4 [K05755]
  ARPC3 (142022521): actin related protein 2/3 complex, subunit 3 [K05756]
  ARPC1B (142021488): actin related protein 2/3 complex, subunit 1A/1B [K05757]
  ARPC1A (142021594): actin related protein 2/3 complex, subunit 1A/1B [K05757]
  ARPC2 (142017117): actin related protein 2/3 complex, subunit 2 [K05758]
  PXN (142022465): paxillin [K05760]
  RDX (142008095): radixin [K05762]
  MSN (142020417): moesin [K05763]
  LYN (142009320): (RefSeq) tyrosine-protein kinase Lyn isoform X1 [K05854; EC 2.7.10.2]
  LCK (142001259): (RefSeq) tyrosine-protein kinase Lck [K05856; EC 2.7.10.2]
  PLCG2 (142020596): (RefSeq) 1-phosphatidylinositol 4,5-bisphosphate phosphodiesterase gamma-2 [K05859; EC 3.1.4.11]
  PRKCI (142018434): (RefSeq) protein kinase C iota type [K06069; EC 2.7.11.13]
  NECTIN1 (142001580): (RefSeq) nectin-1 isoform X1 [K06081]
  LMO7 (142010538): F-box protein 20 [K06084]
  142003307: synovial sarcoma, X breakpoint 2 interacting protein [K06085]
  SSX2IP (142017539): synovial sarcoma, X breakpoint 2 interacting protein [K06085]
  SORBS1 (142015816): sorbin and SH3 domain containing protein 1 [K06086]
  F11R (142003604): (RefSeq) junctional adhesion molecule A [K06089]
  PARD6G (142009461): partitioning defective protein 6 [K06093]
  PARD6A (142020590): partitioning defective protein 6 [K06093]
  PARD6B (142022082): partitioning defective protein 6 [K06093]
  MPDZ (142013482): multiple PDZ domain protein [K06095]
  TJP2 (142013437): tight junction protein 2 [K06098]
  CASK (142013555): (RefSeq) peripheral plasma membrane protein CASK isoform X1 [K06103; EC 2.7.11.1]
  SPTAN1 (142023777): spectrin alpha, non-erythrocytic (fodrin) [K06114]
  SPTBN1 (142010914): spectrin beta, non-erythrocytic 1/4/5 [K06115]
  SPTBN5 (142014689): spectrin beta, non-erythrocytic 1/4/5 [K06115]
  SPTBN4 (142024731): spectrin beta, non-erythrocytic 1/4/5 [K06115]
  PDPK1 (142021471): (RefSeq) 3-phosphoinositide-dependent protein kinase 1 isoform X1 [K06276; EC 2.7.11.1]
  CD2 (142011065): (RefSeq) LOW QUALITY PROTEIN: T-cell surface antigen CD2 [K06449]
  ITGAL (142015023): (RefSeq) integrin alpha-L isoform X1 [K06461]
  142014910: integrin alpha-M-like [K06462]
  ITGB2 (142016976): (RefSeq) integrin beta-2 isoform X1 [K06464]
  CD28 (142017111): (RefSeq) T-cell-specific surface glycoprotein CD28 [K06470]
  CD48 (142004001): (RefSeq) CD48 antigen [K06479]
  ITGA4 (142016829): (RefSeq) integrin alpha-4 [K06483]
  ITGA5 (142003391): (RefSeq) integrin alpha-5 isoform X1 [K06484]
  NCAM1 (142001548): (RefSeq) neural cell adhesion molecule 1 isoform X1 [K06491]
  NCAM2 (142006954): (RefSeq) neural cell adhesion molecule 2 [K06491]
  ITGB3 (142002597): (RefSeq) integrin beta-3 [K06493]
  142003727: SLAM family member 5-like [K06511]
  142003787: SLAM family member 5-like [K06511]
  CD96 (142007004): (RefSeq) LOW QUALITY PROTEIN: T-cell surface protein tactile [K06517]
  NECTIN2 (142003564): (RefSeq) nectin-2 [K06531]
  SLAMF1 (142004000): (RefSeq) signaling lymphocytic activation molecule [K06536]
  L1CAM (142024327): (RefSeq) neural cell adhesion molecule L1 isoform X1 [K06550]
  142003040: hepatic lectin-like [K06563]
  142003214: hepatic lectin-like isoform X1 [K06563]
  CD226 (142008621): (RefSeq) CD226 antigen [K06567]
  142003860: natural killer cell receptor 2B4-like [K06582]
  142004003: natural killer cell receptor 2B4-like [K06582]
  NECTIN3 (142015310): (RefSeq) nectin-3 isoform X1 [K06592]
  NECTIN4 (142003610): poliovirus receptor-related 4 [K06593]
  ABL1 (142023818): (RefSeq) tyrosine-protein kinase ABL1 isoform X1 [K06619; EC 2.7.10.2]
  NRP1 (142008089): (RefSeq) LOW QUALITY PROTEIN: neuropilin-1 [K06724]
  JAM2 (142014585): (RefSeq) junctional adhesion molecule B isoform X1 [K06735]
  CDH2 (142009350): (RefSeq) cadherin-2 isoform X1 [K06736]
  ROBO1 (142014706): roundabout, axon guidance receptor 1 [K06753]
  ROBO3 (142001451): roundabout, axon guidance receptor 3 [K06755]
  NRCAM (142023524): neuronal cell adhesion molecule [K06756]
  NFASC (142001748): neurofascin [K06757]
  CNTN1 (142007434): contactin 1 [K06759]
  DCC (142013945): deleted in colorectal carcinoma [K06765]
  MPZ (142003640): myelin protein zero [K06770]
  MAG (142003586): myelin associated glycoprotein [K06771]
  142003638: myelin associated glycoprotein [K06771]
  PTPRD (142013479): (RefSeq) receptor-type tyrosine-protein phosphatase delta isoform X1 [K06777; EC 3.1.3.48]
  PTPRS (142002300): (RefSeq) receptor-type tyrosine-protein phosphatase S isoform X1 [K06778; EC 3.1.3.48]
  CADM3 (142003694): cell adhesion molecule 3 [K06780]
  CADM1 (142001685): cell adhesion molecule 1 [K06781]
  CADM4 (142003741): cell adhesion molecule 4 [K06783]
  ROBO4 (142001452): roundabout, axon guidance receptor 4 [K06784]
  JAM3 (142001518): junctional adhesion molecule 3 [K06785]
  IGSF5 (142006913): junctional adhesion molecule 4 [K06786]
  ESAM (142001675): endothelial cell adhesion molecule [K06787]
  CXADR (142014621): coxsackievirus and adenovirus receptor [K06788]
  CLMP (142001615): adipocyte-specific adhesion molecule [K06789]
  PLXNA4 (142000966): plexin A [K06820]
  PLXNA2 (142002037): plexin A [K06820]
  PLXNA1 (142019297): plexin A [K06820]
  PLXNA3 (142024567): plexin A [K06820]
  SLIT1 (142015632): slit 1 [K06838]
  SLIT2 (142012418): slit 2 [K06839]
  NTN3 (142021569): netrin 1 [K06843]
  NTN1 (142023608): netrin 1 [K06843]
  NTN5 (142024514): netrin 1 [K06843]
  FOXO1 (142009271): forkhead box protein O1 [K07201]
  142001007: tyrosine-protein phosphatase non-receptor type 11-like isoform X1 [K07293; EC 3.1.3.48]
  PTPN11 (142022619): (RefSeq) tyrosine-protein phosphatase non-receptor type 11 isoform X1 [K07293; EC 3.1.3.48]
  TUBB4A (142002931): tubulin beta [K07375]
  TUBB6 (142008613): tubulin beta [K07375]
  142009535: tubulin beta [K07375]
  142009536: tubulin beta [K07375]
  TUBB1 (142021984): tubulin beta [K07375]
  TUBB4B (142023914): tubulin beta [K07375]
  TUBB (142025103): tubulin beta [K07375]
  NLGN2 (142005663): neuroligin [K07378]
  NLGN4X (142006840): neuroligin [K07378]
  NLGN1 (142018259): neuroligin [K07378]
  NLGN3 (142019966): neuroligin [K07378]
  CNTNAP1 (142002570): contactin associated protein 1 [K07379]
  UNC5D (142004148): netrin receptor unc-5 [K07521]
  UNC5C (142012151): netrin receptor unc-5 [K07521]
  UNC5B (142015708): netrin receptor unc-5 [K07521]
  UNC5A (142021233): netrin receptor unc-5 [K07521]
  LRRC4C (142015442): netrin-G1 ligand [K07523]
  RAP1B (142022939): Ras-related protein Rap-1B [K07836]
  ARF6 (142014125): ADP-ribosylation factor 6 [K07941]
  142024477: ADP-ribosylation factor 6 [K07941]
  SH2D1B (142007009): SH2 domain-containing protein 1B [K07989]
  SH2D1A (142020233): SH2 domain-containing protein 1A [K07990]
  EZR (142011225): ezrin [K08007]
  RAPGEF2 (142012589): Rap guanine nucleotide exchange factor 2 [K08018]
  RAPGEF6 (142020980): Rap guanine nucleotide exchange factor 6 [K08020]
  PTPRZ1 (142007458): (RefSeq) receptor-type tyrosine-protein phosphatase zeta [K08114; EC 3.1.3.48]
  TRIO (142009580): (RefSeq) triple functional domain protein isoform X1 [K08810; EC 2.7.11.1]
  ANK3 (142016059): ankyrin-3 [K09259]
  MYH9 (142020516): myosin heavy chain 9/10/11/14 [K10352]
  MYH11 (142021924): myosin heavy chain 9/10/11/14 [K10352]
  MYH10 (142023387): myosin heavy chain 9/10/11/14 [K10352]
  142025196: myosin heavy chain 9/10/11/14 [K10352]
  DYNLL1 (142022648): (RefSeq) dynein light chain 1, cytoplasmic [K10418]
  DYNLL2 (142023203): (RefSeq) dynein light chain 2, cytoplasmic [K10418]
  142003462: myosin light chain 6 [K12751]
  MYL6 (142003463): myosin light chain 6 [K12751]
  MYL9 (142022404): myosin regulatory light chain 9 [K12755]
  CD2AP (142011602): CD2-associated protein [K13738]
  RIMS1 (142011482): regulating synaptic membrane exocytosis protein 1 [K15291]
  ERC1 (142019316): ELKS/RAB6-interacting/CAST family member 1 [K16072]
  TIGIT (142007041): T-cell immunoreceptor with Ig and ITIM domains [K16350]
  LRRC4B (142024265): netrin-G3 ligand [K16360]
  CRTAM (142001629): (RefSeq) cytotoxic and regulatory T-cell molecule [K16361]
  GLDN (142019615): gliomedin [K16364]
  IQGAP1 (142019497): Ras GTPase-activating-like protein IQGAP1 [K16848]
  ACTR2 (142010878): actin-related protein 2 [K17260]
  142019062: actin-related protein 2 [K17260]
  PRKCQ (142000919): (RefSeq) protein kinase C theta type [K18052; EC 2.7.11.13]
  NPHS2 (142017559): podocin [K18268]
  ACTR3B (142008938): actin-related protein 3 [K18584]
  ACTR3 (142016899): actin-related protein 3 [K18584]
  PMP22 (142023615): peripheral myelin protein 22 [K19289]
  PRKCB (142021842): (RefSeq) protein kinase C beta type isoform X1 [K19662; EC 2.7.11.13]
  PRKCG (142024216): (RefSeq) protein kinase C gamma type isoform X1 [K19663; EC 2.7.11.13]
  MTSS1 (142009126): metastasis suppressor protein 1 [K20128]
  MTSS2 (142020466): metastasis suppressor protein 1 [K20128]
  DOK2 (142004261): docking protein 2 [K20234]
  GRIP2 (142018871): glutamate receptor-interacting protein [K20251]
  GRIP1 (142022976): glutamate receptor-interacting protein [K20251]
  CASKIN1 (142021646): CASK-interacting protein [K21952]
  CASKIN2 (142023664): CASK-interacting protein [K21952]
  WASL (142023869): neural Wiskott-Aldrich syndrome protein [K23612]
  SPTBN2 (142018766): spectrin beta, non-erythrocytic 2 [K23932]
  EPB41L3 (142009393): band 4.1-like protein 1/2/3 [K23961]
  EPB41L2 (142011322): band 4.1-like protein 1/2/3 [K23961]
  EPB41L1 (142022190): band 4.1-like protein 1/2/3 [K23961]
  MPP3 (142002545): MAGUK p55 subfamily member 3 [K24049]
  NPHS1 (142003739): nephrin [K24496]
  142008512: myelin P2 protein-like [K24977]
  SLITRK1 (142005669): SLIT and NTRK-like protein 1 [K25832]
  SLITRK2 (142020153): SLIT and NTRK-like protein 2 [K25833]
  SLITRK3 (142018583): SLIT and NTRK-like protein 3 [K25834]
  SLITRK6 (142005678): SLIT and NTRK-like protein 6 [K25837]
  PPFIA4 (142002061): liprin-alpha [K26226]
  PPFIA2 (142007386): liprin-alpha [K26226]
  PPFIA1 (142014601): liprin-alpha [K26226]
  PPFIA3 (142024252): liprin-alpha [K26226]
  JAML (142001649): junctional adhesion molecule-like [K28137]
  PALS2 (142007940): MAGUK p55 subfamily member 6 [K28619]
